Pathway: Efferocytosis - Pseudohalocynthiibacter aestuariivivens
KEGG pathway paed04148
Organism: Pseudohalocynthiibacter aestuariivivens (Prokaryotes > Bacteria > Alphaproteobacteria > Pseudohalocynthiibacter)
Derived from the reference map by orthology, which does not show that the pathway is active here.
Class: Cellular Processes > Transport and catabolism

[Genes]
- rocF (G5B38_01535): arginase [K01476; EC 3.5.3.1]
- G5B38_15625: type III PLP-dependent enzyme [K01581; EC 4.1.1.17]
- petA (G5B38_09990): ubiquinol-cytochrome c reductase iron-sulfur subunit [K00411; EC 7.1.1.8]
